EMBL GEMs Castellaniella defragrans 65Phen: Lipids
Organism: Castellaniella defragrans 65Phen
6 reactions and 6 genes.
The model file names no subsystems; reactions are grouped by the subsystem or pathway that their identifiers have in BiGG, VMH, KEGG or MetaCyc, so a group may be only a fragment of its pathway.

- Acetyl-CoA + Decanoyl CoA <=> 3-Oxododecanoyl-CoA + Coenzyme A in the cytosol. Acetyl CoA C acyltransferase  decanoyl CoA (EC 2.3.1.16), encoded by WP_043678823.1.
- Acetyl-CoA + Dodecanoyl CoA n C120CoA <=> 3-Oxotetradecanoyl-CoA + Coenzyme A in the cytosol. Acetyl CoA C acyltransferase  dodecanoyl CoA, encoded by WP_043678823.1.
- O2 + 2 2-Methylbutanoyl-CoA => 2 H2O + 2 Trans-2-Methylbut-2-enoyl-CoA in the cytosol. Acyl CoA dehydrogenase  2 methylbutnoyl CoA (EC 1.3.99.2), encoded by WP_043683933.1 or WP_043684242.1.
- Nicotinamide adenine dinucleotide + Decanoyl CoA <=> Trans-Dec-2-enoyl-CoA + H+ + Nicotinamide adenine dinucleotide - reduced in the cytosol. Acyl CoA dehydrogenase  decanoyl CoA (EC 1.1.1, 1.3.99.3), encoded by WP_043683903.1 or WP_043683970.1.
- Nicotinamide adenine dinucleotide + Dodecanoyl CoA n C120CoA <=> H+ + Nicotinamide adenine dinucleotide - reduced + Trans Dodec 2 enoyl CoA in the cytosol. Acyl CoA dehydrogenase  dodecanoyl CoA, encoded by WP_043683903.1 or WP_043683970.1.
- Nicotinamide adenine dinucleotide + 3-Hydroxy-2-methylpropanoate => H+ + Nicotinamide adenine dinucleotide - reduced + S Methylmalonate semialdehyde in the cytosol. 3 hydroxyacyl CoA dehydrogenase, encoded by WP_043678826.1.